Pathway: Peptidoglycan biosynthesis - Francisella tularensis subsp. novicida U112
KEGG pathway ftn00550
Organism: Francisella tularensis subsp. novicida U112 (Prokaryotes > Bacteria > other Gammaproteobacteria > Francisella)
Derived from the reference map by orthology, which does not show that the pathway is active here.
Class: Metabolism > Glycan biosynthesis and metabolism

[Reactions]
* UDP-N-acetyl-alpha-D-glucosamine => UDP-N-acetyl-3-(1-carboxyvinyl)-D-glucosamine. Phosphoenolpyruvate + UDP-N-acetyl-alpha-D-glucosamine <=> UDP-N-acetyl-3-(1-carboxyvinyl)-D-glucosamine + Orthophosphate (R00660, EC 2.5.1.7). Catalysed by UDP-N-acetylglucosamine 1-carboxyvinyltransferase: murA (FTN_0447).
* UDP-N-acetyl-3-(1-carboxyvinyl)-D-glucosamine => UDP-N-acetylmuramate. UDP-N-acetylmuramate + NAD+ <=> UDP-N-acetyl-3-(1-carboxyvinyl)-D-glucosamine + NADH + H+ (R03191, EC 1.3.1.98). Catalysed by UDP-N-acetylmuramate dehydrogenase: murB (FTN_0448).
* UDP-N-acetylmuramate => UDP-N-acetylmuramoyl-L-alanine. ATP + UDP-N-acetylmuramate + L-Alanine <=> ADP + Orthophosphate + UDP-N-acetylmuramoyl-L-alanine (R03193, EC 6.3.2.8). Catalysed by UDP-N-acetylmuramate--alanine ligase: murC (FTN_0079).
* UDP-N-acetylmuramoyl-L-alanine => UDP-N-acetylmuramoyl-L-alanyl-D-glutamate. ATP + UDP-N-acetylmuramoyl-L-alanine + D-Glutamate <=> ADP + Orthophosphate + UDP-N-acetylmuramoyl-L-alanyl-D-glutamate (R02783, EC 6.3.2.9). Catalysed by UDP-N-acetylmuramoylalanine--D-glutamate ligase: murD (FTN_0542).
* UDP-N-acetylmuramoyl-L-alanyl-gamma-D-glutamyl-L-lysine + D-Alanyl-D-alanine => UDPMurNAc(oyl-L-Ala-D-gamma-Glu-L-Lys-D-Ala-D-Ala). ATP + UDP-N-acetylmuramoyl-L-alanyl-gamma-D-glutamyl-L-lysine + D-Alanyl-D-alanine <=> ADP + Orthophosphate + UDPMurNAc(oyl-L-Ala-D-gamma-Glu-L-Lys-D-Ala-D-Ala) (R04573, EC 6.3.2.10). Catalysed by UDP-N-acetylmuramoyl-tripeptide--D-alanyl-D-alanine ligase: murF (FTN_0522).
* UDPMurNAc(oyl-L-Ala-D-gamma-Glu-L-Lys-D-Ala-D-Ala) + di-trans,poly-cis-Undecaprenyl phosphate => MurAc(oyl-L-Ala-D-gamma-Glu-L-Lys-D-Ala-D-Ala)-diphospho-undecaprenol. UDPMurNAc(oyl-L-Ala-D-gamma-Glu-L-Lys-D-Ala-D-Ala) + di-trans,poly-cis-Undecaprenyl phosphate <=> UMP + MurAc(oyl-L-Ala-D-gamma-Glu-L-Lys-D-Ala-D-Ala)-diphospho-undecaprenol (R05629, EC 2.7.8.13). Catalysed by phospho-N-acetylmuramoyl-pentapeptide-transferase: mraY (FTN_0541).
* MurAc(oyl-L-Ala-D-gamma-Glu-L-Lys-D-Ala-D-Ala)-diphospho-undecaprenol => Undecaprenyl-diphospho-N-acetylmuramoyl-(N-acetylglucosamine)-L-alanyl-gamma-D-glutamyl-L-lysyl-D-alanyl-D-alanine. MurAc(oyl-L-Ala-D-gamma-Glu-L-Lys-D-Ala-D-Ala)-diphospho-undecaprenol + UDP-N-acetyl-alpha-D-glucosamine <=> Undecaprenyl-diphospho-N-acetylmuramoyl-(N-acetylglucosamine)-L-alanyl-gamma-D-glutamyl-L-lysyl-D-alanyl-D-alanine + UDP (R05662, EC 2.4.1.227). Catalysed by UDP-N-acetylglucosamine--N-acetylmuramyl-(pentapeptide) pyrophosphoryl-undecaprenol N-acetylglucosamine transferase: murG (FTN_1195).
* UDP-N-acetylmuramoyl-L-alanyl-D-glutamate => UDP-N-acetylmuramoyl-L-alanyl-gamma-D-glutamyl-meso-2,6-diaminopimelate. ATP + UDP-N-acetylmuramoyl-L-alanyl-D-glutamate + meso-2,6-Diaminoheptanedioate <=> ADP + Orthophosphate + UDP-N-acetylmuramoyl-L-alanyl-gamma-D-glutamyl-meso-2,6-diaminopimelate (R02788, EC 6.3.2.13). Catalysed by UDP-N-acetylmuramoyl-L-alanyl-D-glutamate--2,6-diaminopimelate ligase: murE (FTN_0520).
* UDP-N-acetylmuramoyl-L-alanyl-gamma-D-glutamyl-meso-2,6-diaminopimelate + D-Alanyl-D-alanine => UDP-N-acetylmuramoyl-L-alanyl-D-glutamyl-6-carboxy-L-lysyl-D-alanyl-D-alanine. ATP + UDP-N-acetylmuramoyl-L-alanyl-gamma-D-glutamyl-meso-2,6-diaminopimelate + D-Alanyl-D-alanine <=> ADP + Orthophosphate + UDP-N-acetylmuramoyl-L-alanyl-D-glutamyl-6-carboxy-L-lysyl-D-alanyl-D-alanine (R04617, EC 6.3.2.10). Catalysed by UDP-N-acetylmuramoyl-tripeptide--D-alanyl-D-alanine ligase: murF.
* UDP-N-acetylmuramoyl-L-alanyl-D-glutamyl-6-carboxy-L-lysyl-D-alanyl-D-alanine + di-trans,poly-cis-Undecaprenyl phosphate => Undecaprenyl-diphospho-N-acetylmuramoyl-L-alanyl-D-glutamyl-meso-2,6-diaminopimeloyl-D-alanyl-D-alanine. UDP-N-acetylmuramoyl-L-alanyl-D-glutamyl-6-carboxy-L-lysyl-D-alanyl-D-alanine + di-trans,poly-cis-Undecaprenyl phosphate <=> UMP + Undecaprenyl-diphospho-N-acetylmuramoyl-L-alanyl-D-glutamyl-meso-2,6-diaminopimeloyl-D-alanyl-D-alanine (R05630, EC 2.7.8.13). Catalysed by phospho-N-acetylmuramoyl-pentapeptide-transferase: mraY.
* Undecaprenyl-diphospho-N-acetylmuramoyl-L-alanyl-D-glutamyl-meso-2,6-diaminopimeloyl-D-alanyl-D-alanine => Undecaprenyl-diphospho-N-acetylmuramoyl-(N-acetylglucosamine)-L-alanyl-D-glutamyl-meso-2,6-diaminopimeloyl-D-alanyl-D-alanine. Undecaprenyl-diphospho-N-acetylmuramoyl-L-alanyl-D-glutamyl-meso-2,6-diaminopimeloyl-D-alanyl-D-alanine + UDP-N-acetyl-alpha-D-glucosamine <=> Undecaprenyl-diphospho-N-acetylmuramoyl-(N-acetylglucosamine)-L-alanyl-D-glutamyl-meso-2,6-diaminopimeloyl-D-alanyl-D-alanine + UDP (R05032, EC 2.4.1.227). Catalysed by UDP-N-acetylglucosamine--N-acetylmuramyl-(pentapeptide) pyrophosphoryl-undecaprenol N-acetylglucosamine transferase: murG.
* UDP-N-acetyl-3-(1-carboxyvinyl)-D-glucosamine => UDP-N-acetylmuramate. UDP-N-acetylmuramate + NADP+ <=> UDP-N-acetyl-3-(1-carboxyvinyl)-D-glucosamine + NADPH + H+ (R03192, EC 1.3.1.98). Catalysed by UDP-N-acetylmuramate dehydrogenase: murB.
* D-Alanine <=> D-Alanyl-D-alanine. ATP + 2 D-Alanine <=> ADP + Orthophosphate + D-Alanyl-D-alanine (R01150, EC 6.3.2.4). Catalysed by D-alanine-D-alanine ligase: ddlB (FTN_0161).
* trans,trans-Farnesyl diphosphate => di-trans,poly-cis-Undecaprenyl diphosphate. trans,trans-Farnesyl diphosphate + 8 Isopentenyl diphosphate <=> di-trans,poly-cis-Undecaprenyl diphosphate + 8 Diphosphate (R06447, EC 2.5.1.31). Catalysed by undecaprenyl diphosphate synthase: uppS (FTN_0231).

[Other genes on the map]
* ftsW (FTN_0543): cell division protein FtsW [K03588; EC 2.4.99.28]
* ftsI (FTN_0607): cell division protein, peptidoglycan synthetase (PBP) [K03587; EC 3.4.16.4]
* FTN_0907: D-alanyl-D-alanine carboxypeptidase [K07258; EC 3.4.16.4]
* FTN_0635: serine-type D-Ala-D-Ala carboxypeptidase [K07259; EC 3.4.16.4, 3.4.21.-]
* FTN_0917: serine-type D-Ala-D-Ala carboxypeptidase [K07259; EC 3.4.16.4, 3.4.21.-]
* vanY (FTN_0967): D-alanyl-D-alanine carboxypeptidase [K07260; EC 3.4.17.14]
